AGORA2 Streptococcus mutans ERR2221174: Vitamin B12 metabolism
Organism: Streptococcus mutans ERR2221174
10 reactions.

reaction | equation | compartment | EC | gene rule | PMID
CBIAT: Cobinamide adenyltransferase | ATP + Cobinamide + H+ ⇌ Adenosyl cobinamide + triphosphate(5-) | cytosol | 2.5.1.17 | - | -
ADOCBIK: Adenosyl cobinamide kinase | Adenosyl cobinamide + ATP → Adenosyl cobinamide phosphate + ADP + H+ | cytosol | 2.7.1.156 | - | -
ACBIPGT: Adenosyl cobinamide phosphate guanyltransferase | Adenosyl cobinamide phosphate + GTP + H+ → Adenosine-GDP-cobinamide + Diphosphate | cytosol | 2.7.1.156 | - | -
ADOCBLS: Adenosylcobalamin 5-phosphate synthase | Adenosine-GDP-cobinamide + N1-(alpha-D-ribosyl)-5,6-dimethylbenzimidazole → Adenosylcobalamin + GMP + H+ | cytosol | 3.1.3.73 | - | -
CPPPGO2: Oxygen Independent coproporphyrinogen-III oxidase | 2 S-Adenosyl-L-methionine + Coproporphyrinogen III → 2 CO2 + 2 5-Deoxyadenosine + 2 L-methionine + Protoporphyrinogen IX | cytosol | 1.3.99.22 | - | -
PPPGO3: protoporphyrinogen oxidase (anaerobic) | 3 Fumarate + Protoporphyrinogen IX → Protoporphyrin + 3 Succinate | cytosol | 1.3.3.4 | - | -
RZ5PP: alpha-ribazole 5-phosphate phosphatase | N1-(5-Phospho-alpha-D-ribosyl)-5,6-dimethylbenzimidazole + H2O → phosphate + N1-(alpha-D-ribosyl)-5,6-dimethylbenzimidazole | cytosol | 3.1.3.- | - | -
UPP3MT: uroporphyrinogen methyltransferase | 2 S-Adenosyl-L-methionine + Uroporphyrinogen III → 2 S-Adenosyl-L-homocysteine + dihydrosirohydrochlorin + H+ | cytosol | 2.1.1.107 | - | -
SHCHD2: sirohydrochlorin dehydrogenase (NAD) | dihydrosirohydrochlorin + NAD+ → H+ + NADH + sirohydrochlorin | cytosol | 1.3.1.76, 2.1.1.107 | - | -
SHCHF: sirohydrochlorin ferrochelatase | Fe2+ + sirohydrochlorin → 3 H+ + Siroheme | cytosol | 2.1.1.107, 1.3.1.76, 4.99.1.4 | - | -